Glyoxylate cycle in Litoreibacter meonggei

Class: Carbohydrate metabolism. Proteins placed by automatic annotation (unreviewed entries).

Sub-pathway: (S)-malate from isocitrate
Step 2 of 2: malate synthase (EC 2.3.3.9). Genes: glcB (BCF46_1166, A0A497X3Y8)
  glyoxylate + acetyl-CoA + H2O = (S)-malate + CoA + H(+) [RHEA:18181]
